UMP biosynthesis via de novo pathway in Hymenobacter sediminicola

Class: Pyrimidine metabolism. Proteins placed by automatic annotation (unreviewed entries).

Sub-pathway: (S)-dihydroorotate from bicarbonate
Step 1 of 3: carbamoyl-phosphate synthase (glutamine-hydrolyzing) (EC 6.3.5.5); glutaminase (EC 3.5.1.2). Genes: carA (H4317_14000, A0A7G7W4H7)
  hydrogencarbonate + L-glutamine + 2 ATP + H2O = carbamoyl phosphate + L-glutamate + 2 ADP + phosphate + 2 H(+) [RHEA:18633]
  L-glutamine + H2O = L-glutamate + NH4(+) [RHEA:15889]

Sub-pathway: orotate from (S)-dihydroorotate (quinone route)
Step 1 of 1: dihydroorotate dehydrogenase (quinone) (EC 1.3.5.2). Genes: pyrD (H4317_02820, A0A7G7W8S9)
  (S)-dihydroorotate + a quinone = orotate + a quinol [RHEA:30187]

Sub-pathway: UMP from orotate
Step 1 of 2: orotate phosphoribosyltransferase (EC 2.4.2.10). Genes: pyrE (H4317_02185, A0A7G7W8G4)
  orotidine 5'-phosphate + diphosphate = orotate + 5-phospho-alpha-D-ribose 1-diphosphate [RHEA:10380]
Step 2 of 2: orotidine-5'-phosphate decarboxylase (EC 4.1.1.23). Genes: pyrF (H4317_02180, A0A7G7W8G3)
  orotidine 5'-phosphate + H(+) = UMP + CO2 [RHEA:11596]

Not placed at a step:
Other members. Genes: H4317_02175 (A0A7G7W8G2)
